One subsystem of 2529382.3 (emmamglass/ProbioticsAndWomensHealth), a genome-scale metabolic model of Enterobacter quasihormaechei: 16 reactions and 11 genes.
The model file names no subsystems; reactions are grouped by the subsystem or pathway that their identifiers have in BiGG, VMH, KEGG or MetaCyc, so a group may be only a fragment of its pathway.
The model names genes by KEGG entries, such as ecli:ECNIH5_21280. These are probably homologs, not this organism's own genes.

1. Valine Transaminase, EC 2.6.1.42, 2.6.1.6
   L-Valine + 2-Oxoglutarate <=> L-Glutamate + 3-Methyl-2-oxobutanoate  (cytosol)
   Genes: ecli:ECNIH5_21280

2. Isoleucine Transaminase, EC 2.6.1.42
   L-Isoleucine + 2-Oxoglutarate <=> 3MOP + L-Glutamate  (cytosol)
   Genes: ecli:ECNIH5_21280

3. BRANCHED-CHAINAMINOTRANSFERLEU-RXN, EC 2.6.1.42, 2.6.1.6, 2.6.1.67
   L-Leucine + 2-Oxoglutarate <=> 4MOP + L-Glutamate  (cytosol)
   Genes: ecli:ECNIH5_21280

4. 3-methyl-2-oxobutanoate dehydrogenase, 4-Methyl-2-oxopentanoate transforming, EC 1.2.4.4
   TPP + H+ + 4MOP <=> 3-Methyl-1-hydroxybutyl-TPP + CO2  (cytosol)
   Genes: sta:STHERM_c19760

5. 3-methyl-2-oxobutanoate dehydrogenase, 3-Methyl-2-oxopentanoate transforming, EC 1.2.4.4
   TPP + H+ + 3MOP <=> 2-Methyl-1-hydroxybutyl-TPP + CO2  (cytosol)
   Genes: sta:STHERM_c19760

6. 3-methyl-2-oxobutanoate dehydrogenase, EC 1.2.4.4
   TPP + H+ + 3-Methyl-2-oxobutanoate <=> CO2 + 2-Methyl-1-hydroxypropyl-TPP  (cytosol)
   Genes: sta:STHERM_c19760

7. 3-methyl-2-oxobutanoate dehydrogenase, 2-Methyl-1-hydroxypropyl-ThPP transforming, EC 1.2.4.4
   2-Methyl-1-hydroxypropyl-TPP + Lipoamide <=> TPP + S-(2-Methylpropionyl)-dihydrolipoamide  (cytosol)
   Genes: sta:STHERM_c19760

8. (S)-3-Hydroxyisobutyryl-CoA hydro-lyase, EC 4.2.1.17
   Methacrylyl-CoA + H2O <=> (S)-3-Hydroxyisobutyryl-CoA  (cytosol)
   Genes: dex:HWD60_13890 or ecly:LI62_17105 or ecli:ECNIH5_21030 or eclo:ENC_11660

9. Unsaturated Acyl-Coa Hydratase, EC 4.2.1.17
   2-methyl-3-hydroxy-butyryl-CoA <=> Tiglyl-CoA + H2O  (cytosol)
   Genes: dex:HWD60_13890 or ecly:LI62_17105 or ecli:ECNIH5_21030 or eclo:ENC_11660

10. (2S,3S)-3-hydroxy-2-methylbutanoyl-CoA:NAD+ oxidoreductase, EC 1.1.1.178, 1.1.1.35
   NAD + 2-methyl-3-hydroxy-butyryl-CoA <=> NADH + H+ + 2-Methylacetoacetyl-CoA  (cytosol)
   Genes: ecly:LI62_17105 or ecli:ECNIH5_21030

11. Acetyl-Coa C-Acyltransferase, EC 2.3.1.16, 2.3.1.9
   2-Methylacetoacetyl-CoA + CoA <=> Propionyl-CoA + Acetyl-CoA  (cytosol)
   Genes: eclz:LI64_15045 or ecle:ECNIH2_22515

12. 3-Hydroxy-2-methylpropanoate:NAD+ oxidoreductase, EC 1.1.1.31, 1.1.1.35
   (2R)-3-hydroxy-2-methylpropanoate + NAD <=> (2S)-2-methyl-3-oxopropanoate + NADH + H+  (cytosol)
   Genes: ecly:LI62_17105 or ecli:ECNIH5_21030

13. Isovaleryl-Coa Dehydrogenase, EC 1.3.8.4, 1.3.99.10, 1.3.99.3
   Isovaleryl-CoA + FAD <=> FADH2 + Dimethylacryloyl-CoA  (cytosol)
   Genes: rop:ROP_26640

14. Enoyl-Coa Hydratase, 3-Hydroxyisovaleryl-Coa Forming, EC 4.2.1.17
   H2O + Dimethylacryloyl-CoA <=> 3-Hydroxyisovaleryl-CoA  (cytosol)
   Genes: dex:HWD60_13890 or ecly:LI62_17105 or ecli:ECNIH5_21030 or eclo:ENC_11660

15. Methylmalonyl-Coa Epimerase, EC 5.1.99.1
   L-methylmalonyl-CoA <=> D-methylmalonyl-CoA  (cytosol)
   Genes: vma:VAB18032_29426

16. (S)-Methylmalonate semialdehyde:NAD+ oxidoreductase, EC 1.2.1.3
   3-Oxo-2-methylpropanoate + H2O + NAD <=> Methylmalonate + NADH + 2 H+  (cytosol)
   Genes: bxe:Bxe_A0172

Subsystem: Valine, leucine and isoleucine degradation